A KEGG organism pathway
Organism: Epargyreus clarus (Eukaryotes > Animals > Insects > Lepidoptera)
Projected from a reference pathway through KEGG orthologs, so not all of it need apply to this organism.
Only part of this genome's gene assignments is listed here.

[Genes]
  PNPase (140742649): polyribonucleotide nucleotidyltransferase [K00962; EC 2.7.7.8]
  Cdk1 (140746375): cyclin-dependent kinase 1 [K02087; EC 2.7.11.22, 2.7.11.23]
  Cdk2 (140742434): cyclin-dependent kinase 2 [K02206; EC 2.7.11.22]
  Mcm5 (140742861): DNA replication licensing factor MCM5 [K02209; EC 5.6.2.3]
  Mcm7 (140747254): DNA replication licensing factor MCM7 [K02210; EC 5.6.2.3]
  dpa (140752265): DNA replication licensing factor MCM4 [K02212; EC 5.6.2.3]
  grp (140749491): serine/threonine-protein kinase CHEK1 [K02216; EC 2.7.11.1]
  PolD1 (140753572): DNA polymerase delta subunit 1 [K02327; EC 2.7.7.7]
  PolD2 (140755964): DNA polymerase delta subunit 2 [K02328]
  Mcm2 (140745352): DNA replication licensing factor MCM2 [K02540; EC 5.6.2.3]
  Mcm3 (140742372): DNA replication licensing factor MCM3 [K02541; EC 5.6.2.3]
  Mcm6 (140746625): DNA replication licensing factor MCM6 [K02542; EC 5.6.2.3]
  Rad1 (140746355): cell cycle checkpoint protein [K02830; EC 3.1.11.2]
  mtSSB (140751786): single-strand DNA-binding protein [K03111]
  Top3alpha (140744241): DNA topoisomerase III [K03165; EC 5.6.2.1]
  Top3beta (140754320): DNA topoisomerase III [K03165; EC 5.6.2.1]
  140742265: DNA polymerase delta subunit 3 [K03504]
  p53 (140746427): tumor protein p53 [K04451]
  spn-A (140742929): DNA repair protein RAD51 [K04482]
  tefu (140747899): serine-protein kinase ATM [K04728; EC 2.7.11.1]
  mei-41 (140744270): serine/threonine-protein kinase ATR [K06640; EC 2.7.11.1]
  Rad17 (140757386): cell cycle checkpoint protein [K06662]
  RpA-70 (140757366): replication factor A1 [K07466]
  Mlh1 (140746585): DNA mismatch repair protein MLH1 [K08734]
  Msh6 (140745387): DNA mismatch repair protein MSH6 [K08737]
  Brca2 (140756880): breast cancer 2 susceptibility protein [K08775]
  mus81 (140745009): crossover junction endonuclease MUS81 [K08991; EC 3.1.22.-]
  Ubc13 (140755651): ubiquitin-conjugating enzyme E2 N [K10580; EC 2.3.2.23]
  HERC2 (140746906): E3 ubiquitin-protein ligase HERC2 [K10595; EC 2.3.2.26]
  140751316: BRCA1-associated RING domain protein 1 [K10683]
  Uev1A (140755865): ubiquitin-conjugating enzyme E2 variant [K10704]
  mus101 (140747167): topoisomerase (DNA) II binding protein 1 [K10728]
  Dna2 (140746486): DNA replication ATP-dependent helicase/nuclease Dna2 [K10742; EC 5.6.2.3, 3.1.-.-]
  DNAlig1 (140756376): DNA ligase 1 [K10747; EC 6.5.1.1, 6.5.1.6, 6.5.1.7]
  nbs (140744365): nibrin [K10867]
  Rad51D (140753533): RAD51-like protein 3 [K10871]
  spn-B (140742734): DNA-repair protein XRCC3 [K10880]
  Blm (140749149): bloom syndrome protein [K10901; EC 5.6.2.4]
  RecQ5 (140749500): ATP-dependent DNA helicase Q5 [K10902; EC 5.6.2.4]
  Hus1-like (140755252): HUS1 checkpoint protein [K10903]
  RMI1 (140753892): RecQ-mediated genome instability protein 1 [K10990]
  Rad9 (140746318): cell cycle checkpoint control protein RAD9A [K10994; EC 3.1.11.2]
  pds5 (140756647): sister chromatid cohesion protein PDS5 [K11267]
  140753202: BRCA1/BRCA2-containing complex subunit 3 [K11864; EC 3.4.19.-]
  slx1 (140746137): structure-specific endonuclease subunit SLX1 homolog [K15078; EC 3.6.1.-]
  Pif1 (140753873): ATP-dependent DNA helicase PIF1 [K15255; EC 5.6.2.3]
  Gen (140747394): holliday junction resolvase GEN1/YEN1 [K15338; EC 3.1.-.-]
  140752320: RecQ-mediated genome instability protein 2 [K15365]
  140744880: BRCA1-A complex subunit Abraxas [K20774]
  140751093: mediator of DNA damage checkpoint protein 1 [K20780]
  140748910: tumor suppressor p53-binding protein 1 [K20915]
  140750649: E3 SUMO-protein ligase NSE2 [K22756; EC 2.3.2.-]
  SMC5 (140755146): structural maintenance of chromosomes protein 5 [K22803]
  MAGE (140753967): non-structural maintenance of chromosomes element 3 [K22823]

The pathway described above: Homologous recombination - Epargyreus clarus
KEGG pathway eclr03440
Class: Genetic Information Processing > Replication and repair
